Organism: Acanthamoeba castellanii str. Neff. Proteins placed by automatic annotation (unreviewed entries).

Sub-pathway: (R)-lactate from methylglyoxal
Step 1 of 2: lactoylglutathione lyase (EC 4.4.1.5). Genes: ACA1_093380 (L8GIH4)
  (R)-S-lactoylglutathione = methylglyoxal + glutathione [RHEA:19069]

Pathway: methylglyoxal degradation (secondary metabolite metabolism) in Acanthamoeba castellanii str. Neff.
